Oxidative phosphorylation in Paralysiella testudinis

Class: Energy metabolism. Proteins placed by automatic annotation (unreviewed entries).

Member: cytochrome-c oxidase (EC 7.1.1.9). Genes: ccoN (JQU52_00335, A0A892ZFQ9)
  4 Fe(II)-[cytochrome c] + O2 + 8 H(+)(in) = 4 Fe(III)-[cytochrome c] + 2 H2O + 4 H(+)(out) [RHEA:11436]
Other members. Genes: ccoP (JQU52_00320, A0A892ZHK5)
